L-proline biosynthesis in Xenopus tropicalis

Class: Amino-acid biosynthesis. Proteins placed by automatic annotation (unreviewed entries).

Sub-pathway: L-glutamate 5-semialdehyde from L-glutamate
Step 2 of 2: glutamate-5-semialdehyde dehydrogenase (EC 1.2.1.41); glutamate 5-kinase (EC 2.7.2.11). Genes: aldh18a1 (F6X772), LOC550060 (Q05AS6), aldh18a1 (TEgg047n01.1-001, Q28DF8)
  L-glutamate 5-semialdehyde + phosphate + NADP(+) = L-glutamyl 5-phosphate + NADPH + H(+) [RHEA:19541]
  L-glutamate + ATP = L-glutamyl 5-phosphate + ADP [RHEA:14877]

Sub-pathway: L-glutamate 5-semialdehyde from L-ornithine
Step 1 of 1: ornithine aminotransferase (EC 2.6.1.13). Genes: oat (TEgg038i07.1-001, Q28FA4)
  a 2-oxocarboxylate + L-ornithine = L-glutamate 5-semialdehyde + an L-alpha-amino acid [RHEA:13877]
  L-ornithine + 2-oxoglutarate = L-glutamate 5-semialdehyde + L-glutamate [RHEA:25160]

Sub-pathway: L-proline from L-glutamate 5-semialdehyde
Step 1 of 1: pyrroline-5-carboxylate reductase (EC 1.5.1.2). Genes: pycr1 (TEgg044f21.1-001, Q28C85), pycr3 (A0A8J0R4M5)
  L-proline + NAD(+) = (S)-1-pyrroline-5-carboxylate + NADH + 2 H(+) [RHEA:14105]
  L-proline + NADP(+) = (S)-1-pyrroline-5-carboxylate + NADPH + 2 H(+) [RHEA:14109]
Step 1 of 1: pyrroline-5-carboxylate reductase (EC 1.5.1.2). Genes: pycr3 (A0A8J0R533)
  L-proline + NADP(+) = (S)-1-pyrroline-5-carboxylate + NADPH + 2 H(+) [RHEA:14109]
  L-proline + NAD(+) = (S)-1-pyrroline-5-carboxylate + NADH + 2 H(+) [RHEA:14105]

Not placed at a step:
Other members. Genes: pycr1 (A0A8J0PGR6), oat (A0A8J0PIL4), aldh18a1 (A0A8J0PJL7)
